A KEGG organism pathway
Organism: Lepidochelys kempii (Atlantic ridley) (Eukaryotes > Animals > Reptiles > Testudines)
Derived from the reference map by orthology, which does not show that the pathway is active here.
Only part of this genome's gene assignments is listed here.

## Reaction sequence 1
1. Oxaloacetate + Acetyl-CoA <=> Citrate. Citrate + CoA <=> Acetyl-CoA + H2O + Oxaloacetate (R00351, EC 2.3.3.1). Catalysed by citrate synthase: CS (140900968).
2. Citrate <=> Isocitrate. Citrate <=> cis-Aconitate + H2O (R01325, EC 4.2.1.3). Catalysed by aconitate hydratase: ACO2 (140904877), ACO1 (140911782). Then: Isocitrate <=> cis-Aconitate + H2O (R01900, EC 4.2.1.3). Catalysed by aconitate hydratase: ACO2, ACO1. Alternatively: Citrate <=> Isocitrate (R01324, EC 4.2.1.3). Catalysed by aconitate hydratase: ACO2, ACO1.
3. Isocitrate => 2-Oxoglutarate. Isocitrate + NADP+ <=> Oxalosuccinate + NADPH + H+ (R01899, EC 1.1.1.42). Catalysed by isocitrate dehydrogenase: IDH2 (140895166), IDH1 (140895861). Then: Oxalosuccinate <=> 2-Oxoglutarate + CO2 (R00268, EC 1.1.1.42). Catalysed by isocitrate dehydrogenase: IDH2, IDH1. Alternatively: Isocitrate + NADP+ <=> 2-Oxoglutarate + CO2 + NADPH + H+ (R00267, EC 1.1.1.42). Catalysed by isocitrate dehydrogenase: IDH2, IDH1. Alternatively: Isocitrate + NAD+ <=> 2-Oxoglutarate + CO2 + NADH + H+ (R00709, EC 1.1.1.41). Catalysed by isocitrate dehydrogenase (NAD+): IDH3A (140894840), IDH3B (140910937).

## Reaction sequence 2
1. Pyruvate + Thiamin diphosphate => 2-(alpha-Hydroxyethyl)thiamine diphosphate. Pyruvate + Thiamin diphosphate <=> 2-(alpha-Hydroxyethyl)thiamine diphosphate + CO2 (R00014, EC 1.2.4.1). Catalysed by pyruvate dehydrogenase E1 component subunit alpha: PDHA1 (140916002); pyruvate dehydrogenase E1 component subunit beta: PDHB (140914038).
2. 2-(alpha-Hydroxyethyl)thiamine diphosphate + Enzyme N6-(lipoyl)lysine <=> [Dihydrolipoyllysine-residue acetyltransferase] S-acetyldihydrolipoyllysine + Thiamin diphosphate (R03270, EC 1.2.4.1). Catalysed by pyruvate dehydrogenase E1 component subunit alpha: PDHA1; pyruvate dehydrogenase E1 component subunit beta: PDHB.
3. [Dihydrolipoyllysine-residue acetyltransferase] S-acetyldihydrolipoyllysine <=> Acetyl-CoA + Enzyme N6-(dihydrolipoyl)lysine. Acetyl-CoA + Enzyme N6-(dihydrolipoyl)lysine <=> CoA + [Dihydrolipoyllysine-residue acetyltransferase] S-acetyldihydrolipoyllysine (R02569, EC 2.3.1.12). Catalysed by pyruvate dehydrogenase E2 component (dihydrolipoyllysine-residue acetyltransferase): DLAT (140901618).
* Alternative to steps 1-3: Pyruvate => Acetyl-CoA. Pyruvate + CoA + NAD+ <=> Acetyl-CoA + CO2 + NADH + H+ (R00209, EC 1.2.1.104). Catalysed by pyruvate dehydrogenase E1 component subunit alpha: PDHA1; pyruvate dehydrogenase E1 component subunit beta: PDHB; dihydrolipoyl dehydrogenase: DLD (140905325); pyruvate dehydrogenase E2 component (dihydrolipoyllysine-residue acetyltransferase): DLAT.
4. Enzyme N6-(dihydrolipoyl)lysine <=> Enzyme N6-(lipoyl)lysine. Enzyme N6-(dihydrolipoyl)lysine + NAD+ <=> Enzyme N6-(lipoyl)lysine + NADH + H+ (R07618, EC 1.8.1.4). Catalysed by dihydrolipoyl dehydrogenase: DLD.

## Reaction sequence 3
1. Acetyl-CoA + Oxaloacetate <=> Citrate. Reaction R00351 (CS), as in step 1 of reaction sequence 1.
2. Citrate <=> Isocitrate. Reaction R01325 (ACO2, ACO1), as in step 2 of reaction sequence 1. Then: Reaction R01900 (ACO2, ACO1), as in step 2 of reaction sequence 1. Alternatively: Reaction R01324 (ACO2, ACO1), as in step 2 of reaction sequence 1.
3. Isocitrate => 2-Oxoglutarate. Reaction R01899 (IDH2, IDH1), as in step 3 of reaction sequence 1. Then: Reaction R00268 (IDH2, IDH1), as in step 3 of reaction sequence 1. Alternatively: Reaction R00267 (IDH2, IDH1), as in step 3 of reaction sequence 1. Alternatively: Reaction R00709 (IDH3A, IDH3B), as in step 3 of reaction sequence 1.
4. 2-Oxoglutarate + Enzyme N6-(lipoyl)lysine => [Dihydrolipoyllysine-residue succinyltransferase] S-succinyldihydrolipoyllysine. 2-Oxoglutarate + Thiamin diphosphate <=> 3-Carboxy-1-hydroxypropyl-ThPP + CO2 (R00621, EC 1.2.4.2). Catalysed by 2-oxoglutarate dehydrogenase E1 component: OGDH (140903672), OGDHL (140914741). Then: 3-Carboxy-1-hydroxypropyl-ThPP + Enzyme N6-(lipoyl)lysine <=> [Dihydrolipoyllysine-residue succinyltransferase] S-succinyldihydrolipoyllysine + Thiamin diphosphate (R03316, EC 1.2.4.2). Catalysed by 2-oxoglutarate dehydrogenase E1 component: OGDH, OGDHL. Alternatively: 2-Oxoglutarate + Enzyme N6-(lipoyl)lysine <=> [Dihydrolipoyllysine-residue succinyltransferase] S-succinyldihydrolipoyllysine + CO2 (R01700, EC 1.2.4.2). Catalysed by 2-oxoglutarate dehydrogenase E1 component: OGDH, OGDHL.
5. [Dihydrolipoyllysine-residue succinyltransferase] S-succinyldihydrolipoyllysine <=> Succinyl-CoA + Enzyme N6-(dihydrolipoyl)lysine. Succinyl-CoA + Enzyme N6-(dihydrolipoyl)lysine <=> CoA + [Dihydrolipoyllysine-residue succinyltransferase] S-succinyldihydrolipoyllysine (R02570, EC 2.3.1.61). Catalysed by 2-oxoglutarate dehydrogenase E2 component (dihydrolipoamide succinyltransferase): DLST (140913206).
6. Enzyme N6-(dihydrolipoyl)lysine <=> Enzyme N6-(lipoyl)lysine. Reaction R07618 (DLD), as in step 4 of reaction sequence 2.
7. Succinyl-CoA <=> Succinate. GTP + Succinate + CoA <=> GDP + Orthophosphate + Succinyl-CoA (R00432, EC 6.2.1.4). Catalysed by succinyl-CoA synthetase alpha subunit: SUCLG1 (140910864); succinyl-CoA synthetase beta subunit: SUCLA2 (140911363), SUCLG2 (140914068). Alternatively: ITP + Succinate + CoA <=> IDP + Orthophosphate + Succinyl-CoA (R00727, EC 6.2.1.4). Catalysed by succinyl-CoA synthetase alpha subunit: SUCLG1; succinyl-CoA synthetase beta subunit: SUCLA2, SUCLG2.
8. Succinate <=> Fumarate. Quinone + Succinate <=> Hydroquinone + Fumarate (R02164, EC 1.3.5.1). Catalysed by succinate dehydrogenase (ubiquinone) flavoprotein subunit: SDHA (140907206); succinate dehydrogenase (ubiquinone) iron-sulfur subunit: SDHB (140899962); succinate dehydrogenase (ubiquinone) cytochrome b560 subunit: SDHC (140903007).
9. Fumarate <=> (S)-Malate. (S)-Malate <=> Fumarate + H2O (R01082, EC 4.2.1.2). Catalysed by fumarate hydratase, class II: FH (140907207).
10. (S)-Malate <=> Oxaloacetate. (S)-Malate + NAD+ <=> Oxaloacetate + NADH + H+ (R00342, EC 1.1.1.37). Catalysed by malate dehydrogenase: MDH1 (140909673); malate dehydrogenase: MDH2 (140899906).

## Further reactions
* Acetyl-CoA + Oxaloacetate <=> Citrate. ATP + Citrate + CoA <=> ADP + Orthophosphate + Acetyl-CoA + Oxaloacetate (R00352, EC 2.3.3.8). Catalysed by ATP citrate (pro-S)-lyase: ACLY (140904073).
* Oxaloacetate => Phosphoenolpyruvate. GTP + Oxaloacetate <=> GDP + Phosphoenolpyruvate + CO2 (R00431, EC 4.1.1.32). Catalysed by phosphoenolpyruvate carboxykinase (GTP): PCK1 (140897016).
* Oxaloacetate => Phosphoenolpyruvate. ITP + Oxaloacetate <=> IDP + Phosphoenolpyruvate + CO2 (R00726, EC 4.1.1.32). Catalysed by phosphoenolpyruvate carboxykinase (GTP): PCK1.
* Pyruvate => Oxaloacetate. ATP + Pyruvate + HCO3- <=> ADP + Orthophosphate + Oxaloacetate (R00344, EC 6.4.1.1). Catalysed by pyruvate carboxylase: PC (140914277).

The pathway described above: Citrate cycle (TCA cycle) - Lepidochelys kempii (Atlantic ridley)
KEGG pathway lkp00020
Class: Metabolism > Carbohydrate metabolism

## Modules complete in this genome
* Citrate cycle, first carbon oxidation, oxaloacetate => 2-oxoglutarate (M00010)
* Gluconeogenesis, oxaloacetate => fructose-6P (M00003)
* Pyruvate oxidation, pyruvate => acetyl-CoA (M00307)
